A KEGG organism pathway
Organism: Thalassospira marina (Prokaryotes > Bacteria > Alphaproteobacteria > Thalassospira)
Projected from a reference pathway through KEGG orthologs, so not all of it need apply to this organism.

Genes
- CSC3H3_05925: preprotein translocase subunit SecY [K03076]
- CSC3H3_05760: preprotein translocase subunit SecE [K03073]
- CSC3H3_10075: preprotein translocase subunit SecG [K03075]
- secD (CSC3H3_09220): protein translocase subunit SecD [K03072]
- secF (CSC3H3_09225): protein translocase subunit SecF [K03074]
- CSC3H3_01195: protein translocase subunit SecDF [K12257]
- yajC (CSC3H3_09215): preprotein translocase subunit YajC [K03210]
- CSC3H3_03195: membrane protein insertase YidC [K03217]
- CSC3H3_17155: preprotein translocase subunit SecA [K03070; EC 7.4.2.8]
- CSC3H3_19605: protein-export chaperone SecB [K03071]
- CSC3H3_02065: signal recognition particle protein [K03106; EC 3.6.5.4]
- CSC3H3_03220: signal recognition particle-docking protein FtsY [K03110]
- CSC3H3_09175: twin-arginine translocase TatA/TatE family subunit [K03116]
- tatB (CSC3H3_09180): twin-arginine translocase subunit TatB [K03117]
- tatC (CSC3H3_09185): twin-arginine translocase subunit TatC [K03118]
- lepB (CSC3H3_09925): signal peptidase I [K03100; EC 3.4.21.89]
- lspA (CSC3H3_15940): signal peptidase II [K03101; EC 3.4.23.36]

The pathway described above: Protein export - Thalassospira marina
KEGG pathway thac03060
Class: Genetic Information Processing > Folding, sorting and degradation
